EMBL GEMs Dichelobacter nodosus VCS1703A: Tyrosine, Tryptophan, and Phenylalanine Metabolism
Organism: Dichelobacter nodosus VCS1703A
8 reactions and 9 genes.
The model file names no subsystems; reactions are grouped by the subsystem or pathway that their identifiers have in BiGG, VMH, KEGG or MetaCyc, so a group may be only a fragment of its pathway.

1. 3-deoxy-D-arabino-heptulosonate 7-phosphate synthetase, EC 2.5.1.54
   D-Erythrose 4-phosphate + H2O + Phosphoenolpyruvate -> 2-Dehydro-3-deoxy-D-arabino-heptonate 7-phosphate + Phosphate  (cytosol)
   Genes: DNO_RS04940 [WP_012031315_1]

2. 3-dehydroquinate synthase, EC 4.2.3.4
   2-Dehydro-3-deoxy-D-arabino-heptonate 7-phosphate -> 3-Dehydroquinate + Phosphate  (cytosol)
   Genes: aroB [WP_012031391_1]

3. 3-dehydroquinate dehydratase, irreversible, EC 4.2.1.10
   3-Dehydroquinate -> 3-Dehydroshikimate + H2O  (cytosol)
   Genes: eno [WP_012030705_1] or aroQ [WP_012030757_1]

4. Shikimate dehydrogenase, EC 1.1.1.282
   3-Dehydroshikimate + H+ + Nicotinamide adenine dinucleotide phosphate - reduced <-> Nicotinamide adenine dinucleotide phosphate + Shikimate  (cytosol)
   Genes: aroE [WP_012030844_1]

5. Shikimate kinase, EC 2.7.1.71
   ATP + Shikimate -> ADP + H+ + Shikimate 5-phosphate  (cytosol)
   Genes: DNO_RS02980 [WP_012030945_1]

6. 3-phosphoshikimate 1-carboxyvinyltransferase, EC 2.5.1.19
   Phosphoenolpyruvate + Shikimate 5-phosphate <-> 5-O-(1-Carboxyvinyl)-3-phosphoshikimate + Phosphate  (cytosol)
   Genes: WP_011927862.1

7. Chorismate synthase, EC 4.2.3.5
   5-O-(1-Carboxyvinyl)-3-phosphoshikimate -> Chorismate + Phosphate  (cytosol)
   Genes: aroC [WP_012031379_1]

8. Tryptophanase (L-tryptophan), EC 4.1.99.1
   H2O + L-Tryptophan <-> Indole + Ammonium + Pyruvate  (cytosol)
   Genes: DNO_RS02140 [WP_012030780_1]